MapMan bin: Photosynthesis > photophosphorylation > ATP synthase complex
Species: Zoysia japonica ssp. nagirizaki
Database: MapMan bin assignment (PLAZA 5.0)
Identifier: 1.1.9
Parent bin: Photosynthesis > photophosphorylation
Child terms with annotated genes: Photosynthesis > photophosphorylation > ATP synthase complex > membrane CF0 subcomplex (2); Photosynthesis > photophosphorylation > ATP synthase complex > peripheral CF1 subcomplex (3); Photosynthesis > photophosphorylation > ATP synthase complex > assembly (2)

Photosynthesis > photophosphorylation > ATP synthase complex > membrane CF0 subcomplex (2):
Zjn_sc00002.1.g06090.1.am.mk, Zjn_sc00003.1.g04600.1.am.mkhc

Photosynthesis > photophosphorylation > ATP synthase complex > peripheral CF1 subcomplex (3):
Zjn_sc00001.1.g08720.1.am.mk, Zjn_sc00007.1.g04620.1.am.mk, Zjn_sc00022.1.g01130.1.sm.mk

Photosynthesis > photophosphorylation > ATP synthase complex > assembly (2):
- Zjn_sc00014.1.g04910.1.sm.mkhc
- Zjn_sc00050.1.g01240.1.sm.mk
